Organism: Dianthus caryophyllus
Source: CarnationCyc enzyme list, placed on PMN pathways by enzyme name (computationally predicted pathway/genome database)

Steps:
1. S-adenosyl-L-methionine + L-methionine => S-adenosyl-L-homocysteine + S-methyl-L-methionine (EC 2.1.1.12)
   enzyme: methionine S-methyltransferase, encoded by DCA54818, DCA1312
   follows step 2
2. L-homocysteine + S-methyl-L-methionine => 2 L-methionine + H+ (EC 2.1.1.10)
   enzyme: homocysteine S-methyltransferase, encoded by DCA29943, DCA55254, DCA28949

Genes (5): DCA54818, DCA1312, DCA29943, DCA55254, DCA28949

Pathway name: S-methyl-L-methionine cycle

Identifier: PWY-5441
Synonyms: SMM cycle
Pathway class: L-methionine Salvage
Evidence in the reference record: experimental
References: PMID 12692340, 10747987

Summary (from the reference record of this pathway):
S-methylmethionine (SMM) is synthesized from methionine by methionine S-methyltransferase (MMT), a unique enzyme to plants. SMM has been hypothesized to be an essential methyl donor or transport form of sulfur. These remain to be tested. The SMM cycle has been hypothesized to rectify overshoots in the conversion of free methionine required for protein biosynthesis to adenosylmethionine in the SAM cycle (S-adenosyl-L-methionine cycle II) by providing a way to convert the methionine moiety locked up in adenosylmethionine back to free methionine. Alternatively, the SMM cycle has been hypothesized to regulate the cellular adenosylmethionine level hence the methylation ratio. Characterization of an Arabidopsis MMT knock-out mutant, which has a significant higher level of adenosylmethionine content and unaltered free methionine pool, indicates the SMM cycle contributes to regulation of cellular methylation ratio rather than preventing depletion of free methionine. SMM cycle operates through out the plant, and consumes one-half of the adenosylmethionine produced in the Arabidopsis leaves.
